EMBL GEMs Dictyoglomus thermophilum H 6 12 H 6 12 ATCC 35947: Glycine and Serine Metabolism
Organism: Dictyoglomus thermophilum H 6 12 H 6 12 ATCC 35947
11 reactions and 10 genes.
The model file names no subsystems; reactions are grouped by the subsystem or pathway that their identifiers have in BiGG, VMH, KEGG or MetaCyc, so a group may be only a fragment of its pathway.

1. Alanine glyoxylate aminotransferase  irreversible, EC 2.6.1.44
   L-Alanine + Glyoxylate <-> Glycine + Pyruvate  (cytosol)
   Genes: WP_012547873.1

2. Glycine hydroxymethyltransferase, reversible, EC 2.1.2.1
   L-Serine + 5,6,7,8-Tetrahydrofolate <-> Glycine + H2O + 5,10-Methylenetetrahydrofolate  (cytosol)
   Genes: WP_012548053.1

3. Glycine C-acetyltransferase, EC 2.3.1.37
   Acetyl-CoA + Glycine <-> L-2-Amino-3-oxobutanoate + Coenzyme A  (cytosol)
   Genes: WP_012548720.1

4. D-serine dehydrogenase
   Nicotinamide adenine dinucleotide phosphate + D-Serine <-> 2-Aminomalonate semialdehyde + H+ + Nicotinamide adenine dinucleotide phosphate - reduced  (cytosol)
   Genes: WP_012548513.1

5. L-serine dehydrogenase, EC 1.1.1.276
   Nicotinamide adenine dinucleotide phosphate + L-Serine <-> 2-Aminomalonate semialdehyde + H+ + Nicotinamide adenine dinucleotide phosphate - reduced  (cytosol)
   Genes: WP_012548513.1

6. Glycerate kinase, EC 2.7.1.31
   ATP + (R)-Glycerate -> D-Glycerate 2-phosphate + ADP + H+  (cytosol)
   Genes: WP_012547386.1

7. Phosphoglycerate dehydrogenase, EC 1.1.1.95
   3-Phospho-D-glycerate + Nicotinamide adenine dinucleotide -> 3-Phosphohydroxypyruvate + H+ + Nicotinamide adenine dinucleotide - reduced  (cytosol)
   Genes: WP_012547855.1 or WP_012548694.1 or WP_041723317.1

8. Phosphoserine transaminase, EC 2.6.1.52
   3-Phosphohydroxypyruvate + L-Glutamate -> 2-Oxoglutarate + O-Phospho-L-serine  (cytosol)

9. Phosphoserine phosphatase (L-serine), EC 3.1.3.3
   H2O + O-Phospho-L-serine -> Phosphate + L-Serine  (cytosol)

10. L-serine deaminase, EC 4.3.1.19
   L-Serine -> Ammonium + Pyruvate  (cytosol)
   Genes: WP_012547920.1

11. L-threonine dehydrogenase, EC 1.1.1.103
   Nicotinamide adenine dinucleotide + L-Threonine -> L-2-Amino-3-oxobutanoate + H+ + Nicotinamide adenine dinucleotide - reduced  (cytosol)
   Genes: WP_012547293.1